Salvage Pathways of Pyrimidine Deoxyribonucleotides (SMP0479376)

Organism: Hafnia alvei ATCC 51873
Category: Metabolite Pathway / Metabolic
Propagated by homology from SMP0002073

Summary
The pathway begins with the introduction of deoxycytidine into the cytosol, either through a nupG symporter or a nupC symporter. Once inside it is deaminated when reacting with a water molecule, a hydrogen ion and a deoxycytidine deaminase resulting in the release of an ammonium and a deoxyuridine. Deoxyuridine can also be imported through a nupG symporter or a nupC symporter. Deoxyuridine can react with an ATP through a deoxyuridine kinase resulting in the release of a ADP , a hydrogen ion and a dUMP. Deoxyuridine can also react with a phosphate through a uracil phosphorylase resulting in the release of a uracil and a deoxy-alpha-D-ribose 1-phosphate. This compound in turn reacts with a thymine through a thymidine phosphorylase resulting in the release of a phosphate and a thymidine. Thymidine in turn reacts with an ATP through a thymidine kinase resulting in a release of an ADP, a hydrogen ion and a dTMP

Reactions among these elements
1. Thymidine + Adenosine triphosphate => 5-Thymidylic acid + Adenosine diphosphate + Hydrogen Ion; catalysed by thymidine kinase
2. Deoxycytidine + Water + Hydrogen Ion => Ammonium + Deoxyuridine; catalysed by cytidine deaminase
3. Deoxyuridine + Adenosine triphosphate => dUMP + Adenosine diphosphate; catalysed by thymidine kinase

Proteins
Transporter; Thymidine kinase; Cytidine deaminase

Genes in the diagram
HMPREF0454_03631, HMPREF0454_00643, tdk, HMPREF0454_04532, cdd

Compounds and other labels in the diagram
5-Thymidylic acid; Adenosine diphosphate; Adenosine triphosphate; Ammonium; Deoxycytidine; Deoxyribose 1-phosphate; Deoxyuridine; Hydrogen Ion; Magnesium; Phosphate; Protein; Thymidine; Thymine; Uracil; Water